Organism: Gardnerella vaginalis ATCC 14019, genome GCF_000159155.2 (Actinomycetota); 33 of 33 orthologous groups of one pathway present.

- RplA, Ribosomal protein L1 (COG0081): HMPREF0421_RS01770 (WP_004112012.1, 231 aa)
- RplB, Ribosomal protein L2 (COG0090): HMPREF0421_RS06185 (WP_004114355.1, 276 aa)
- RplC, Ribosomal protein L3 (COG0087): HMPREF0421_RS06200 (WP_004116043.1, 216 aa)
- RplD, Ribosomal protein L4 (COG0088): HMPREF0421_RS06195 (WP_004114353.1, 221 aa)
- RplE, Ribosomal protein L5 (COG0094): HMPREF0421_RS06140 (WP_004114368.1, 190 aa)
- RplF, Ribosomal protein L6P/L9E (COG0097): HMPREF0421_RS06125 (WP_004114374.1, 179 aa)
- RplI, Ribosomal protein L9 (COG0359): HMPREF0421_RS05570 (WP_004117309.1, 148 aa)
- RplJ, Ribosomal protein L10 (COG0244): HMPREF0421_RS01755 (WP_004112001.1, 173 aa)
- RplK, Ribosomal protein L11 (COG0080): HMPREF0421_RS01765 (WP_004112010.1, 143 aa)
- RplL, Ribosomal protein L7/L12 (COG0222): HMPREF0421_RS01760 (WP_004112006.1, 127 aa)
- RplM, Ribosomal protein L13 (COG0102): HMPREF0421_RS06220 (WP_004114349.1, 149 aa)
- RplN, Ribosomal protein L14 (COG0093): HMPREF0421_RS06150 (WP_004114366.1, 122 aa)
- RplO, Ribosomal protein L15 (COG0200): HMPREF0421_RS06105 (WP_004114381.1, 151 aa)
- RplP, Ribosomal protein L16/L10AE (COG0197): HMPREF0421_RS06165 (WP_004114362.1, 139 aa)
- RplQ, Ribosomal protein L17 (COG0203): HMPREF0421_RS06065 (WP_004114389.1, 144 aa)
- RplR, Ribosomal protein L18 (COG0256): HMPREF0421_RS06120 (WP_004114376.1, 123 aa)
- RplS, Ribosomal protein L19 (COG0335): HMPREF0421_RS05860 (WP_004114457.1, 122 aa)
- RplT, Ribosomal protein L20 (COG0292): HMPREF0421_RS05610 (WP_004114536.1, 127 aa)
- RplU, Ribosomal protein L21 (COG0261): HMPREF0421_RS01570 (WP_004111933.1, 102 aa)
- RplV, Ribosomal protein L22 (COG0091): HMPREF0421_RS06175 (WP_004114358.1, 119 aa)
- RplW, Ribosomal protein L23 (COG0089): HMPREF0421_RS06190 (WP_004114354.1, 98 aa)
- RplX, Ribosomal protein L24 (COG0198): HMPREF0421_RS06145 (WP_004114367.1, 111 aa)
- RplY, Ribosomal protein L25 (general stress protein Ctc) (COG1825): HMPREF0421_RS04640 (WP_004114880.1, 205 aa)
- RpmA, Ribosomal protein L27 (COG0211): HMPREF0421_RS01575 (WP_004106248.1, 83 aa)
- RpmB, Ribosomal protein L28 (COG0227): HMPREF0421_RS05545 (WP_004105392.1, 64 aa)
- RpmC, Ribosomal protein L29 (COG0255): HMPREF0421_RS06160 (WP_004105502.1, 83 aa)
- RpmD, Ribosomal protein L30/L7E (COG1841): HMPREF0421_RS06110 (WP_004114379.1, 60 aa)
- RpmE, Ribosomal protein L31 (COG0254): HMPREF0421_RS04630 (WP_009994430.1, 70 aa)
- RpmF, Ribosomal protein L32 (COG0333): HMPREF0421_RS05455 (WP_004113441.1, 64 aa)
- RpmG, Ribosomal protein L33 (COG0267): HMPREF0421_RS06280 (WP_004114322.1, 56 aa)
- RpmH, Ribosomal protein L34 (COG0230): HMPREF0421_RS00630 (WP_004114029.1, 44 aa)
- RpmI, Ribosomal protein L35 (COG0291): HMPREF0421_RS05615 (WP_004112988.1, 64 aa)
- RpmJ, Ribosomal protein L36 (COG0257): HMPREF0421_RS06085 (WP_003842636.1, 37 aa)

Pathway or system: Ribosome 50S subunit.
